Erythritol degradation in Hyphomonas johnsonii MHS-2

Class: Carbohydrate metabolism. Proteins placed by automatic annotation (unreviewed entries).

Member: L-erythrulose-1-phosphate isomerase (EC 5.3.1.33). Genes: tpiA (HJO_03430, A0A059FUQ1)
  L-erythrulose 1-phosphate = D-erythrulose 4-phosphate [RHEA:49588]
